Organism: Amycolatopsis saalfeldensis. Proteins placed by automatic annotation (unreviewed entries).

Sub-pathway: 7,8-dihydroneopterin triphosphate from GTP
Step 1 of 1: GTP cyclohydrolase I (EC 3.5.4.16). Genes: folE (SAMN04489732_10520, A0A1H8WAJ5), folE (SAMN04489732_106274, A0A1H8X525), folE (SAMN04489732_126102, A0A1H8YPT3)
  GTP + H2O = 7,8-dihydroneopterin 3'-triphosphate + formate + H(+) [RHEA:17473]

Pathway: 7,8-dihydroneopterin triphosphate biosynthesis (cofactor biosynthesis) in Amycolatopsis saalfeldensis.
